Receptor: AT5G58090
Organism: Arabidopsis thaliana

Ligands in cell-cell communication lists:
AT3G45940: listed by PlantPhoneDB; from STRING
ATBFRUCT1: listed by PlantPhoneDB; from STRING
BGLU15 (Beta-glucosidase 15): listed by PlantPhoneDB; from STRING
BGLU44 (Beta-glucosidase 44): listed by PlantPhoneDB; from STRING
CWINV5 (Beta-fructofuranosidase, insoluble isoenzyme CWINV5): listed by PlantPhoneDB; from STRING
cwINV4: listed by PlantPhoneDB; from STRING
cwINV6: listed by PlantPhoneDB; from STRING